EMBL GEMs Gulbenkiania indica DSM 17901: Transport, extracellular
Organism: Gulbenkiania indica DSM 17901
26 reactions and 12 genes.
The model file names no subsystems; reactions are grouped by the subsystem or pathway that their identifiers have in BiGG, VMH, KEGG or MetaCyc, so a group may be only a fragment of its pathway.

reaction | equation | compartment | EC | gene rule | PMID
Acetaldehyde reversible transport | Acetaldehyde [extracellular space] <=> Acetaldehyde [cytosol] | several | - | none (spontaneous) | -
L alanine reversible transport via proton symport | L-Alanine [extracellular space] + H+ [extracellular space] <=> L-Alanine [cytosol] + H+ [cytosol] | several | - | WP_054284625.1 or WP_055434478.1 | -
L arganine reversible transport via proton symport | L-Arginine [extracellular space] + H+ [extracellular space] => L-Arginine [cytosol] + H+ [cytosol] | several | - | WP_055433117.1 | -
Benzoate transport (diffusion) | Benzoate [extracellular space] <=> Benzoate [cytosol] | several | - | none (spontaneous) | -
Lysine/Cadaverine antiporter | 1,5-Diaminopentane [cytosol] + H+ [extracellular space] + L-Lysine [extracellular space] => H+ [cytosol] + L-Lysine [cytosol] + 1,5-Diaminopentane [extracellular space] | several | - | - | -
CO2 transporter via diffusion | CO2 [extracellular space] <=> CO2 [cytosol] | several | - | none (spontaneous) | -
D lactate transport via proton symport | H+ [extracellular space] + D-Lactate [extracellular space] <=> H+ [cytosol] + D-Lactate [cytosol] | several | - | WP_055433567.1 | -
Ethanolamine transport via diffusion  extracellular | Ethanolamine [extracellular space] <=> Ethanolamine [cytosol] | several | - | - | -
Glycolate transport via proton symport, reversible | Glycolate [extracellular space] + H+ [extracellular space] <=> Glycolate [cytosol] + H+ [cytosol] | several | - | WP_055433567.1 | -
Glycine reversible transport via proton symport | Glycine [extracellular space] + H+ [extracellular space] <=> Glycine [cytosol] + H+ [cytosol] | several | - | WP_055434478.1 | -
H2O transport via diffusion | H2O [extracellular space] <=> H2O [cytosol] | several | - | none (spontaneous) | -
H2St | Hydrogen sulfide [extracellular space] <=> Hydrogen sulfide [cytosol] | several | - | none (spontaneous) | -
L lactate reversible transport via proton symport | H+ [extracellular space] + L-Lactate [extracellular space] <=> H+ [cytosol] + L-Lactate [cytosol] | several | - | WP_055433567.1 | -
L lysine reversible transport via proton symport | H+ [extracellular space] + L-Lysine [extracellular space] => H+ [cytosol] + L-Lysine [cytosol] | several | - | WP_055434359.1 | -
Sodium proton antiporter  HNA is 11 | Sodium [cytosol] + H+ [extracellular space] => H+ [cytosol] + Sodium [extracellular space] | several | - | WP_055433527.1 | -
Sodium proton antiporter (H:NA is 1.5) | 2 Sodium [cytosol] + 3 H+ [extracellular space] => 3 H+ [cytosol] + 2 Sodium [extracellular space] | several | - | WP_055434534.1 | -
Ammonia reversible transport | Ammonium [extracellular space] <=> Ammonium [cytosol] | several | - | none (spontaneous) | -
O2 transport  diffusion | O2 [extracellular space] <=> O2 [cytosol] | several | - | none (spontaneous) | -
Phosphate reversible transport via symport | H+ [extracellular space] + Phosphate [extracellular space] <=> H+ [cytosol] + Phosphate [cytosol] | several | - | WP_055434503.1 | -
Pyridoxine transport via diffusion | Pyridoxine [extracellular space] <=> Pyridoxine [cytosol] | several | - | - | -
L-serine via sodium symport | Sodium [extracellular space] + L-Serine [extracellular space] => Sodium [cytosol] + L-Serine [cytosol] | several | - | WP_054284933.1 | -
Spermidine transport out via proton antiport | Spermidine [cytosol] + H+ [extracellular space] => H+ [cytosol] + Spermidine [extracellular space] | several | - | WP_054287068.1 | -
Succinate transport via proton symport | H+ [extracellular space] + Succinate [extracellular space] <=> H+ [cytosol] + Succinate [cytosol] | several | - | WP_055434028.1 | -
L-threonine  via sodium symport | Sodium [extracellular space] + L-Threonine [extracellular space] => Sodium [cytosol] + L-Threonine [cytosol] | several | - | WP_054284933.1 | -
Uracil transport via facilated diffusion | Uracil [extracellular space] <=> Uracil [cytosol] | several | - | WP_054284564.1 | -
Xanthine reversible transport | Xanthine [extracellular space] <=> Xanthine [cytosol] | several | - | - | -

Genes: WP_054284625.1, WP_055434478.1, WP_055433117.1, WP_055433567.1, WP_055434359.1, WP_055433527.1, WP_055434534.1, WP_055434503.1, WP_054284933.1, WP_054287068.1, WP_055434028.1, WP_054284564.1